ZFAT: predicted functional interactions
Reactome functional interaction network. Organism: Homo sapiens.

- ZFAT has a predicted functional interaction (classifier score) with CTCFL (0.89), ZBTB48 (0.88), ZFP37 (0.89), ZKSCAN4 (0.88), ZNF100 (0.88), ZNF267 (0.89), ZNF396 (0.88), ZNF408 (0.88), ZNF433 (0.88), ZNF446 (0.88), ZNF486 (0.88), ZNF510 (0.88), ZNF544 (0.89), ZNF575 (0.88), ZNF594 (0.89), ZNF621 (0.88), ZNF627 (0.88), ZNF646 (0.88), ZNF713 (0.88), ZNF836 (0.89), ZNF841 (0.89), ZNF844 (0.88), ZNF850 (0.89), ZNF90 (0.88), ZSCAN20 (0.88), ZSCAN21 (0.92), ZSCAN25 (0.88), ZSCAN29 (0.88), ZSCAN5A (0.88).